Organism: Saccharum spontaneum
Source: MapMan bin assignment (PLAZA 5.0)

Component (3):
Sspon.06G0020980-1B, Sspon.06G0020980-2C, Sspon.06G0020980-3D

Component (7):
Sspon.01G0033530-1A, Sspon.01G0033530-1P, Sspon.01G0033530-2D, Sspon.02G0020360-1A, Sspon.02G0020360-2B, Sspon.02G0020360-3C, Sspon.02G0020360-4D

MapMan bin: Photosynthesis > photophosphorylation > cyclic electron flow > PGR5-PGRL1 complex
Identifier: 1.1.6.1
Parent bin: Photosynthesis > photophosphorylation > cyclic electron flow
Child terms with annotated genes: Photosynthesis > photophosphorylation > cyclic electron flow > PGR5-PGRL1 complex > component PGR5 (3); Photosynthesis > photophosphorylation > cyclic electron flow > PGR5-PGRL1 complex > component PGRL1 (7)
